One subsystem of EMBL GEMs Thauera aminoaromatica S2, a genome-scale metabolic model of Thauera aminoaromatica S2: 3 reactions and 2 genes.
The model file names no subsystems; reactions are grouped by the subsystem or pathway that their identifiers have in BiGG, VMH, KEGG or MetaCyc, so a group may be only a fragment of its pathway.

- Dihydroneopterin -> Glycolaldehyde + 2 Amino 4 hydroxy 6 hydroxymethyl 7 8 dihydropteridine in the cytosol. Dihydroneopterin aldolase, no gene assigned.
- 4-Aminobenzoate + 2 Amino 4 hydroxy 6 hydroxymethyl 7 8 dihydropteridine -> Dihydropteroate + H2O in the cytosol. Dihydropteroate synthase, encoded by WP_012585166.1.
- Chorismate + Ammonium -> 4-amino-4-deoxychorismate + H2O in the cytosol. PABB (EC 2.6.1.85), encoded by WP_083854730.1.

Subsystem: Folate biosynthesis